Organism: Tribolium castaneum. Proteins placed by automatic annotation (unreviewed entries).

Sub-pathway: CTP from UDP
Step 2 of 2: CTP synthase (glutamine hydrolyzing) (EC 6.3.4.2). Genes: AUGUSTUS-3.0.2_02568 (TcasGA2_TC002568, D6WFV7)
  UTP + L-glutamine + ATP + H2O = CTP + L-glutamate + ADP + phosphate + 2 H(+) [RHEA:26426]

Pathway: CTP biosynthesis via de novo pathway (pyrimidine metabolism) in Tribolium castaneum.
